MapMan bin: Multi-process regulation > Programmed Cell Death (PCD) system
Species: Hordeum vulgare
Database: MapMan bin assignment (PLAZA 5.0)
Identifier: 27.2
Parent bin: Multi-process regulation
Child terms with annotated genes: Multi-process regulation > Programmed Cell Death (PCD) system > PCD regulatory protein (LSD/LOL) (6); Multi-process regulation > Programmed Cell Death (PCD) system > PCD regulatory factor (ILP) (3); Multi-process regulation > Programmed Cell Death (PCD) system > PCD regulatory protein (CAD1) (2); Multi-process regulation > Programmed Cell Death (PCD) system > LSD-interacting PCD regulatory protein (GILP) (1); Multi-process regulation > Programmed Cell Death (PCD) system > PCD suppressor (BI-1) (1); Multi-process regulation > Programmed Cell Death (PCD) system > vacuole-mediated cell death (21); Multi-process regulation > Programmed Cell Death (PCD) system > PCD suppressor (BON) (3); Multi-process regulation > Programmed Cell Death (PCD) system > PCD suppressor protein kinase (ADI3) (2); Multi-process regulation > Programmed Cell Death (PCD) system > PCD regulatory factor (PDCD5) (1); Multi-process regulation > Programmed Cell Death (PCD) system > CPR5-CKI signalling pathway (2)

Multi-process regulation > Programmed Cell Death (PCD) system > PCD regulatory protein (LSD/LOL) (6):
- Horvu_MOREX_3H01G316600
- Horvu_MOREX_5H01G549500
- Horvu_MOREX_1H01G469500
- Horvu_MOREX_5H01G006900
- Horvu_MOREX_5H01G065200
- Horvu_MOREX_7H01G421100

Multi-process regulation > Programmed Cell Death (PCD) system > PCD regulatory factor (ILP) (3):
Horvu_MOREX_5H01G605300, Horvu_MOREX_3H01G312000, Horvu_MOREX_2H01G362600

Multi-process regulation > Programmed Cell Death (PCD) system > PCD regulatory protein (CAD1) (2):
Horvu_MOREX_3H01G429300, Horvu_MOREX_4H01G152200

Multi-process regulation > Programmed Cell Death (PCD) system > LSD-interacting PCD regulatory protein (GILP) (1):
Horvu_MOREX_2H01G083400

Multi-process regulation > Programmed Cell Death (PCD) system > PCD suppressor (BI-1) (1):
- Horvu_MOREX_6H01G094100

Multi-process regulation > Programmed Cell Death (PCD) system > vacuole-mediated cell death (21):
- Horvu_MOREX_5H01G242300
- Horvu_MOREX_2H01G561900
- Horvu_MOREX_3H01G475200
- Horvu_MOREX_5H01G380200
- Horvu_MOREX_3H01G132500
- Horvu_MOREX_1H01G429100
- Horvu_MOREX_3H01G289900
- Horvu_MOREX_3H01G710200
- Horvu_MOREX_5H01G149100
- Horvu_MOREX_6H01G430300
- Horvu_MOREX_1H01G455500
- Horvu_MOREX_5H01G244100
- Horvu_MOREX_1H01G349300
- Horvu_MOREX_3H01G596700
- Horvu_MOREX_1H01G027100
- Horvu_MOREX_2H01G561800
- Horvu_MOREX_2H01G560600
- Horvu_MOREX_4H01G076200
- Horvu_MOREX_4H01G548300
- Horvu_MOREX_6H01G361500
- Horvu_MOREX_1H01G429000

Multi-process regulation > Programmed Cell Death (PCD) system > PCD suppressor (BON) (3):
- Horvu_MOREX_1H01G366700
- Horvu_MOREX_6H01G266400
- Horvu_MOREX_6H01G064300

Multi-process regulation > Programmed Cell Death (PCD) system > PCD suppressor protein kinase (ADI3) (2):
- Horvu_MOREX_2H01G569500
- Horvu_MOREX_6H01G368700

Multi-process regulation > Programmed Cell Death (PCD) system > PCD regulatory factor (PDCD5) (1):
- Horvu_MOREX_1H01G506700

Multi-process regulation > Programmed Cell Death (PCD) system > CPR5-CKI signalling pathway (2):
- Horvu_MOREX_3H01G583700
- Horvu_MOREX_6H01G499300
